Pathway: Quorum sensing - Streptococcus cristatus
KEGG pathway soi02024
Organism: Streptococcus cristatus (Prokaryotes > Bacteria > Bacilli > Streptococcus)
The steps and any description are KEGG's general ones. This genome's genes are matched to them by orthology.
Class: Cellular Processes > Cellular community - prokaryotes

[Interactions and regulation (reference wiring, genes placed by orthology)]
- I872_05520 [agrC] activates I872_05525 [agrA] by phosphorylation.
- I872_05525 [agrA] induces expression of I872_05525 [agrA] and I872_05520 [agrC].
- Oxygen activates I872_04150 [ciaH].
- I872_04150 [ciaH] activates I872_04145 [ciaR] by phosphorylation.
- I872_04145 [ciaR] represses expression of I872_10665 [comD] and I872_10660 [comE].
- I872_10665 [comD] activates I872_10660 [comE] by phosphorylation.
- I872_10660 [comE] induces expression of I872_10665 [comD], I872_10660 [comE] and I872_05515 [blpL].
- I872_10660 [comE] indirectly activates I872_00070 [comX1_2]/I872_01520 [comX1_2].
- I872_00260 [comR]/I872_08295 [comR] induces expression of I872_00070 [comX1_2]/I872_01520 [comX1_2].
- I872_07785 [luxS] is linked to R-THMF (relation type not given).
- I872_00770 [nisK] activates I872_00765 [nisR] by phosphorylation.
- I872_00765 [nisR] induces expression of I872_00770 [nisK] and I872_00765 [nisR].

[Genes]
- I872_07785: S-ribosylhomocysteine lyase [K07173; EC 4.4.1.21]
- I872_07455: anthranilate synthase component I [K01657; EC 4.1.3.27]
- I872_07450: anthranilate synthase component II [K01658; EC 4.1.3.27]
- I872_01625: phospho-2-dehydro-3-deoxyheptonate aldolase [K01626; EC 2.5.1.54]
- I872_01630: phospho-2-dehydro-3-deoxyheptonate aldolase [K01626; EC 2.5.1.54]
- I872_05660: branched-chain amino acid ABC transporter substrate-binding protein [K01999]
- I872_05655: ABC transporter membrane-spanning permease-branched chain amino acid transport [K01997]
- I872_05650: branched-chain amino acid ABC transporter permease [K01998]
- I872_05645: branched-chain amino acid ABC transporter ATP-binding protein [K01995]
- I872_05640: branched-chain amino acid ABC transporter ATP-binding protein [K01996]
- I872_05520: hypothetical protein [K07706; EC 2.7.13.3]
- I872_05525: response regulator of the competence regulon [K07707]
- I872_08790: peptide transport ATP-binding protein ComA [K12292; EC 3.4.22.-]
- I872_08785: competence factor transport protein ComB [K12293]
- I872_10665: signal transduction protein [K12294; EC 2.7.13.3]
- I872_10660: two-component system LytR/AlgR family transcriptional regulator [K12295]
- I872_05515: putative immunity protein [K20341]
- I872_04150: sensor protein ciaH [K14982; EC 2.7.13.3]
- I872_04145: two-component response transcriptional regulator [K14983]
- I872_04850: peptide ABC transporter [K15580]
- I872_06125: oligopeptide ABC transporter oligopeptide-binding protein AmiA [K15580]
- I872_08505: peptide ABC transporter periplasmic protein [K15580]
- I872_06120: peptide ABC transporter permease [K15581]
- I872_06115: peptide ABC transporter permease [K15582]
- I872_06110: oligopeptide transport ATP-binding protein [K15583]
- I872_06105: oligopeptide transport ATP-binding protein [K10823]
- I872_00260: transcriptional regulator PlcR [K20342]
- I872_08295: transcription activator plcR [K20342]
- I872_00070: competence specific sigma factor ComR1 [K12296]
- I872_01520: competence specific sigma factor ComR1 [K12296]
- I872_07595: putative transcriptional regulator [K20374]
- I872_06835: tagatose 1,6-diphosphate aldolase [K01635; EC 4.1.2.40]
- I872_07825: OxaA-like protein precursor [K03217]
- I872_09265: membrane protein (preprotein translocase) oxaA 1 [K03217]
- secE (I872_09695): preprotein translocase subunit SecE [K03073]
- secG (I872_07025): preprotein translocase subunit SecG [K03075]
- secY (I872_00585): preprotein translocase subunit SecY [K03076]
- secY (I872_07275): preprotein translocase subunit SecY [K03076]
- yajC (I872_06205): preprotein translocase subunit YajC [K03210]
- I872_01620: preprotein translocase subunit SecA [K03070; EC 7.4.2.8]
- I872_07255: preprotein translocase subunit SecA [K03070; EC 7.4.2.8]
- I872_05680: signal recognition particle-docking protein FtsY [K03110]
- I872_04485: signal recognition particle protein [K03106; EC 3.6.5.4]
- I872_00770: sensor protein [K20487; EC 2.7.13.3]
- I872_00765: DNA response regulator [K20488]
